Purine biosynthesis in Halothece sp. PCC 7418

Genome GCF_000317635.1 (Cyanobacteriota); 16 of 20 orthologous groups present.

- PurF, Glutamine phosphoribosylpyrophosphate amidotransferase (COG0034; EC 2.4.2.14): PCC7418_RS08685 (WP_015225796.1, 486 aa)
  5-phospho-beta-D-ribosylamine + L-glutamate + diphosphate = 5-phospho-alpha-D-ribose 1-diphosphate + L-glutamine + H2O
- PurD, Phosphoribosylamine-glycine ligase (COG0151; EC 6.3.4.13): PCC7418_RS00035 (WP_015224143.1, 419 aa)
  5-phospho-beta-D-ribosylamine + glycine + ATP = N(1)-(5-phospho-beta-D-ribosyl)glycinamide + ADP + phosphate + H(+)
- PurN, Folate-dependent phosphoribosylglycinamide formyltransferase (COG0299; EC 2.1.2.2): PCC7418_RS05170 (WP_015225117.1, 212 aa)
  N(1)-(5-phospho-beta-D-ribosyl)glycinamide + (6R)-10-formyltetrahydrofolate = N(2)-formyl-N(1)-(5-phospho-beta-D-ribosyl)glycinamide + (6S)-5,6,7,8-tetrahydrofolate + H(+)
- PurL1, Phosphoribosylformylglycinamidine (FGAM) synthase, synthetase domain (COG0046; EC 6.3.5.3): PCC7418_RS14610 (WP_015226960.1, 761 aa)
  N(2)-formyl-N(1)-(5-phospho-beta-D-ribosyl)glycinamide + L-glutamine + ATP + H2O = 2-formamido-N(1)-(5-O-phospho-beta-D-ribosyl)acetamidine + L-glutamate + ADP + phosphate + H(+)
- PurL2, Phosphoribosylformylglycinamidine (FGAM) synthase, glutamine amidotransferase domain (COG0047; EC 6.3.5.3): PCC7418_RS16455 (WP_015227318.1, 231 aa)
  N(2)-formyl-N(1)-(5-phospho-beta-D-ribosyl)glycinamide + L-glutamine + ATP + H2O = 2-formamido-N(1)-(5-O-phospho-beta-D-ribosyl)acetamidine + L-glutamate + ADP + phosphate + H(+)
- PurS, Phosphoribosylformylglycinamidine (FGAM) synthase, PurS subunit (COG1828; EC 6.3.5.3): PCC7418_RS16460 (WP_235620715.1, 92 aa)
  N(2)-formyl-N(1)-(5-phospho-beta-D-ribosyl)glycinamide + L-glutamine + ATP + H2O = 2-formamido-N(1)-(5-O-phospho-beta-D-ribosyl)acetamidine + L-glutamate + ADP + phosphate + H(+)
- PurM, Phosphoribosylaminoimidazole (AIR) synthetase (COG0150; EC 6.3.3.1): PCC7418_RS00865 (WP_015224284.1, 341 aa)
  2-formamido-N(1)-(5-O-phospho-beta-D-ribosyl)acetamidine + ATP = 5-amino-1-(5-phospho-beta-D-ribosyl)imidazole + ADP + phosphate + H(+)
- PurK, Phosphoribosylaminoimidazole carboxylase (NCAIR synthetase) (COG0026; EC 6.3.4.18): PCC7418_RS10145 (WP_015226086.1, 376 aa)
  5-amino-1-(5-phospho-beta-D-ribosyl)imidazole + hydrogencarbonate + ATP = 5-carboxyamino-1-(5-phospho-D-ribosyl)imidazole + ADP + phosphate + 2 H(+)
- PurE, Phosphoribosylcarboxyaminoimidazole (NCAIR) mutase (COG0041; EC 5.4.99.18): PCC7418_RS10955 (WP_015226246.1, 176 aa)
  5-carboxyamino-1-(5-phospho-D-ribosyl)imidazole + H(+) = 5-amino-1-(5-phospho-D-ribosyl)imidazole-4-carboxylate
- PurC, Phosphoribosylaminoimidazole-succinocarboxamide (SAICAR) synthase (COG0152; EC 6.3.2.6): PCC7418_RS12325 (WP_015226521.1, 246 aa)
  5-amino-1-(5-phospho-D-ribosyl)imidazole-4-carboxylate + L-aspartate + ATP = (2S)-2-[5-amino-1-(5-phospho-beta-D-ribosyl)imidazole-4-carboxamido]succinate + ADP + phosphate + 2 H(+)
- PurB, Adenylosuccinate lyase (COG0015; EC 4.3.2.2): PCC7418_RS10160 (WP_015226089.1, 431 aa)
  (1) N(6)-(1,2-dicarboxyethyl)-AMP = fumarate + AMP. (2) (2S)-2-[5-amino-1-(5-phospho-beta-D-ribosyl)imidazole-4-carboxamido]succinate = 5-amino-1-(5-phospho-beta-D-ribosyl)imidazole-4-carboxamide + fumarate
- PurH, Phosphoribosylaminoimidazolecarboxamide formyltransferase (AICAR transformylase) (COG0138; EC 2.1.2.3): PCC7418_RS15885 (WP_015227208.1, 515 aa)
  (6R)-10-formyltetrahydrofolate + 5-amino-1-(5-phospho-beta-D-ribosyl)imidazole-4-carboxamide = 5-formamido-1-(5-phospho-D-ribosyl)imidazole-4-carboxamide + (6S)-5,6,7,8-tetrahydrofolate
- PurA, Adenylosuccinate synthase (COG0104; EC 6.3.4.4): PCC7418_RS12840 (WP_015226619.1, 456 aa)
  IMP + L-aspartate + GTP = N(6)-(1,2-dicarboxyethyl)-AMP + GDP + phosphate + 2 H(+)
- GuaB, IMP dehydrogenase/GMP reductase (COG0516; EC 1.1.1.205): PCC7418_RS08100 (WP_015225686.1, 389 aa)
  IMP + NAD(+) + H2O = XMP + NADH + H(+)
- GuaA1, GMP synthase, glutamine amidotransferase domain (COG0518; EC 6.3.5.2): PCC7418_RS05625 (WP_171814937.1, 515 aa)
  XMP + L-glutamine + ATP + H2O = GMP + L-glutamate + AMP + diphosphate + 2 H(+)
- GuaA2, GMP synthase, PP-ATPase domain/subunit (COG0519; EC 6.3.5.2): PCC7418_RS05625 (WP_171814937.1, 515 aa)
  XMP + L-glutamine + ATP + H2O = GMP + L-glutamate + AMP + diphosphate + 2 H(+)
Not found in this genome: PurT (COG0027), PurU (COG0788), PurP (COG1759), PurO (COG3363)
